# Do001873.1 targets

Organism: Dichanthelium oligosanthes
Source: PlantRegMap
Method: promoter motif matches that lie in conserved elements or pass the FunTFBS conservation filter

Targets with a functional binding site (FunTFBS) (12):
Do002965.1, Do005674.1, Do011440.1, Do013052.1, Do014274.1, Do015405.1, Do018081.1, Do021618.1, Do021987.1, Do022135.1, Do023069.1, Do026969.1

Targets with a motif in a conserved element (25):
Do000544.1, Do001326.1, Do001874.1, Do005023.1, Do005624.1, Do008369.1, Do009614.1, Do010496.1, Do010551.1, Do011877.1, Do013657.1, Do013762.1, Do014069.1, Do014088.1, Do014515.1, Do015947.1, Do016336.1, Do018317.1, Do018507.1, Do018910.1, Do020131.1, Do020949.1, Do023906.1, Do025626.1, Do026696.1
